ARPC1A: predicted functional interactions
Reactome functional interaction network. Organism: Homo sapiens.

- ARPC1A has a predicted functional interaction (classifier score) with AARSD1 (0.89), ARPC5L (0.98), CAPZB (0.95).